Carbapenem biosynthesis - Limosilactobacillus reuteri SD2112
KEGG pathway lru00332
Organism: Limosilactobacillus reuteri SD2112 (Prokaryotes > Bacteria > Bacilli > Limosilactobacillus)
Projected from a reference pathway through KEGG orthologs, so not all of it need apply to this organism.
Class: Metabolism > Biosynthesis of other secondary metabolites

Reactions
  L-Glutamate => L-Glutamyl 5-phosphate. ATP + L-Glutamate <=> ADP + L-Glutamyl 5-phosphate (R00239, EC 2.7.2.11). Catalysed by glutamate 5-kinase: proB (HMPREF0538_21553).
  L-Glutamyl 5-phosphate => L-Glutamate 5-semialdehyde. L-Glutamate 5-semialdehyde + Orthophosphate + NADP+ <=> L-Glutamyl 5-phosphate + NADPH + H+ (R03313, EC 1.2.1.41). Catalysed by glutamate-5-semialdehyde dehydrogenase: proA (HMPREF0538_21552).
